L-histidine degradation into L-glutamate in Kribbella qitaiheensis

Class: Amino-acid degradation. Proteins placed by automatic annotation (unreviewed entries).

Sub-pathway: N-formimidoyl-L-glutamate from L-histidine
Step 1 of 3: histidine ammonia-lyase (EC 4.3.1.3). Genes: hutH (F1D05_18720, A0A7G6X015)
  L-histidine = trans-urocanate + NH4(+) [RHEA:21232]
Step 2 of 3: urocanate hydratase (EC 4.2.1.49). Genes: hutU (F1D05_18715, A0A7G6X014)
  4-imidazolone-5-propanoate = trans-urocanate + H2O [RHEA:13101]
Step 3 of 3: imidazolonepropionase (EC 3.5.2.7). Genes: hutI (F1D05_18680, A0A7G6X008)
  4-imidazolone-5-propanoate + H2O = N-formimidoyl-L-glutamate [RHEA:23660]
